L-kynurenine degradation in Thryothorus ludovicianus

Class: Amino-acid degradation. Proteins placed by automatic annotation (unreviewed entries).

Sub-pathway: kynurenate from L-kynurenine
Step 1 of 2: kynurenine--oxoglutarate transaminase (EC 2.6.1.7); cysteine-S-conjugate beta-lyase (EC 4.4.1.13); kynurenine--glyoxylate transaminase (EC 2.6.1.63). Genes: Kyat3 (THRLUD_R11429, A0A7K7YG80)
  L-kynurenine + 2-oxoglutarate = kynurenate + L-glutamate + H2O [RHEA:65560]
  an S-substituted L-cysteine + H2O = a thiol + pyruvate + NH4(+) [RHEA:18121]
  L-kynurenine + glyoxylate = kynurenate + glycine + H2O [RHEA:65896]
  3-hydroxy-L-kynurenine + glyoxylate = xanthurenate + glycine + H2O [RHEA:65900]
